Two-component system - Carnobacterium inhibens
KEGG pathway caw02020
Organism: Carnobacterium inhibens (Prokaryotes > Bacteria > Bacilli > Carnobacterium)
The steps and any description are KEGG's general ones. This genome's genes are matched to them by orthology.
Class: Environmental Information Processing > Signal transduction

Two-component signal transduction systems enable bacteria to sense, respond, and adapt to changes in their environment or in their intracellular state. Each two-component system consists of a sensor protein-histidine kinase (HK) and a response regulator (RR). In the prototypical two-component pathway, the sensor HK phosphorylates its own conserved His residue in response to a signal(s) in the environment. Subsequently, the phosphoryl group of HK is transferred onto a specific Asp residue on the RR. The activated RR can then effect changes in cellular physiology, often by regulating gene expression. Two-component pathways thus often enable cells to sense and respond to stimuli by inducing changes in transcription.

Interactions and regulation (reference wiring, genes placed by orthology):
  Key: -> activation, -| inhibition, => induced expression, =| repressed expression, --- binding, -+- dissociation, ..> indirect effect, -/- lost interaction, ... state change.
  Orthophosphate is linked to Q783_01370 [phoR] (relation type not given)
  Q783_01370 [phoR] -> Q783_01365 [phoB1] (phosphorylation)
  Bacitracin/Ramoplanin A2/Vancomycin is linked to Q783_04005 [liaS] (relation type not given)
  Q783_04005 [liaS] -> Q783_04010 [liaR] (phosphorylation)
  Q783_04010 [liaR] => Q783_04005 [liaS]; Q783_04010 [liaR]
  Oxygen is linked to Q783_04620 [resE] (relation type not given)
  Q783_04620 [resE] -> Q783_04615 [resD] (phosphorylation)
  Q783_00130 [vicK] -> Q783_00125 [vicR] (phosphorylation)
  Bacitracin is linked to the complex of Q783_11375 [braE] + Q783_11380 [braD] (relation type not given)
  the complex of Q783_09240 [cheA] + Q783_09015 [mcp]/Q783_09025 [mcp]/Q783_09265 [mcp] + Q783_09225 [cheW]/Q783_09260 [cheW] -> Q783_09230 [cheY]; Q783_09250 [cheB] (phosphorylation)
  Q783_09250 [cheB] -| Q783_09015 [mcp]/Q783_09025 [mcp]/Q783_09265 [mcp] (demethylation)
  Q783_09245 [cheR] -> Q783_09015 [mcp]/Q783_09025 [mcp]/Q783_09265 [mcp] (methylation)
  Q783_02940 [arlS] -> Q783_02935 [arlR] (phosphorylation)
  Q783_09910 [lytS] -> Q783_09905 [lytT] (phosphorylation)
  Q783_09210 [flgM] -| Q783_09045 [fliA]
  Q783_11375 [braE] -> Q783_11385 [braS]
  Q783_11385 [braS] -> Q783_11390 [braR] (phosphorylation)
  Q783_11390 [braR] => Q783_11380 [braD]; Q783_11375 [braE]

Genes:
  Q783_01370: histidine kinase [K07636; EC 2.7.13.3]
  Q783_01365: PhoP family transcriptional regulator [K07658]
  Q783_01375: hypothetical protein [K02040]
  Q783_01400: phosphate-binding protein [K02040]
  Q783_00150: serine protease [K04771; EC 3.4.21.107]
  Q783_09180: flagellin [K02406]
  Q783_09045: RNA polymerase [K02405]
  Q783_08790: flagellar motor protein MotA [K02556]
  Q783_09090: flagellar motor protein MotA [K02556]
  Q783_08420: tripartite tricarboxylate transporter TctA family protein [K07793]
  Q783_04620: histidine kinase [K07651; EC 2.7.13.3]
  Q783_04615: PhoP family transcriptional regulator [K07775]
  Q783_00130: sensor histidine kinase [K07652; EC 2.7.13.3]
  Q783_00125: PhoP family transcriptional regulator [K07668]
  Q783_00005: chromosomal replication protein DnaA [K02313]
  Q783_11375: ABC transporter [K19084]
  Q783_11380: ABC transporter ATP-binding protein [K19083]
  Q783_11385: histidine kinase [K19081; EC 2.7.13.3]
  Q783_11390: PhoB family transcriptional regulator [K19082]
  Q783_10090: histidine kinase [K14982; EC 2.7.13.3]
  Q783_07490: D-Ala-D-Ala carboxypeptidase [K07260; EC 3.4.17.14]
  Q783_02940: sensor histidine kinase [K18940; EC 2.7.13.3]
  Q783_02935: PhoB family transcriptional regulator [K18941]
  Q783_09910: sensor histidine kinase [K07704; EC 2.7.13.3]
  Q783_09905: LytR family transcriptional regulator [K07705]
  Q783_04005: signal transduction histidine kinase [K11617; EC 2.7.13.3]
  Q783_04010: LuxR family transcriptional regulator [K11618]
  Q783_04000: hypothetical protein [K11622]
  Q783_05945: glutamine synthetase [K01915; EC 6.3.1.2]
  Q783_05955: glutamine synthetase [K01915; EC 6.3.1.2]
  Q783_06215: acetyl-CoA acetyltransferase [K00626; EC 2.3.1.9]
  Q783_02470: RNA polymerase factor sigma-54 [K03092]
  Q783_09245: chemotaxis protein CheR [K00575; EC 2.1.1.80]
  Q783_09015: methyl-accepting chemotaxis protein [K03406]
  Q783_09025: methyl-accepting chemotaxis protein [K03406]
  Q783_09265: methyl-accepting chemotaxis protein [K03406]
  Q783_09225: chemotaxis protein CheW [K03408]
  Q783_09260: chemotaxis protein CheW [K03408]
  Q783_09240: chemotaxis protein CheA [K03407; EC 2.7.13.3]
  Q783_09230: chemotaxis protein CheY [K03413]
  Q783_09250: chemotaxis protein CheB [K03412; EC 3.1.1.61, 3.5.1.44]
  Q783_09930: AraC family transcriptional regulator [K07720]
  Q783_07115: UDP-N-acetylglucosamine 2-epimerase [K01791; EC 5.1.3.14]
  Q783_09210: hypothetical protein [K02398]
